Glycerophospholipid metabolism in Pseudomonas kuykendallii

Class: Membrane lipid metabolism. Proteins placed by automatic annotation (unreviewed entries).

Member: glycerol-3-phosphate dehydrogenase [NAD(P)(+)] (EC 1.1.1.94); glycerol-3-phosphate dehydrogenase (NAD(+)) (EC 1.1.1.8). Genes: gpsA (SAMN05216287_3621, A0A2W5D6H5)
  sn-glycerol 3-phosphate + NAD(+) = dihydroxyacetone phosphate + NADH + H(+) [RHEA:11092]
  sn-glycerol 3-phosphate + NADP(+) = dihydroxyacetone phosphate + NADPH + H(+) [RHEA:11096]
